Organism: Halomonas cerina. Proteins placed by automatic annotation (unreviewed entries).

Sub-pathway: glutathione from L-cysteine and L-glutamate
Step 1 of 2: glutamate--cysteine ligase (EC 6.3.2.2). Genes: gshA (FHR94_000860, A0A839VAV6)
  L-cysteine + L-glutamate + ATP = gamma-L-glutamyl-L-cysteine + ADP + phosphate + H(+) [RHEA:13285]
Step 2 of 2: glutathione synthase (EC 6.3.2.3). Genes: gshB (FHR94_001353, A0A839V409)
  gamma-L-glutamyl-L-cysteine + glycine + ATP = glutathione + ADP + phosphate + H(+) [RHEA:13557]

Pathway: glutathione biosynthesis (sulfur metabolism) in Halomonas cerina.
